# thymoma (part 2 of 2)

Organism: Mus musculus
Source: Rat Genome Database disease ontology annotations
Evidence codes: ISO sequence orthology

A thymus cancer that derives from epithelial cells located in the thymus. The tumor cells in a thymoma look similar to the normal cells of the thymus, grow slowly, and rarely spread beyond the thymus.

Genes annotated directly: ISO from ClinVar, continued:
Itga4, Muc16, Parp9, Dennd2a, Ajap1, Rpe, Slc25a35, Clps, Stk36, Ncf4, Vwa5a, Ica1, Rbm26, Trim33, Als2, Sec24c, Cadps2, Zdhhc3, Fanca, Fam107b, Slc18b1, Phldb1, G6pc1, Hook3, BC016579,
Meis1, Bub1, Lcmt1, Cdc123, Taf5, Fnip2, Inpp5f, Robo2, Abi3bp, Dgcr8, Steap3, Helq, Setd1a, Limch1, Mme, Hs3st4, Lef1, Gclc, Acss2, Cers2, Plxnd1, Arhgap22, Stard13, Mterf3, Corin,
Gabrb2, Tcerg1, Mus81, Itga3, Stat5b, Dlat, Tjap1, Mapk9, Alpk2, Stk10, Trdmt1, Mphosph6, Sh2d3c, Fn1, Pphln1, Spata16, Mdn1, Itgb3, Rassf1, Zc3hav1, Cplane1, Invs, Hexd, Antxr2, Pcgf3,
Kmt2c, Rpia, Prex2, Havcr2, Dmc1, H2-M2, Hmgcr, Cspg4, Mitd1, Stn1, Shcbp1l, Iah1, Slc34a3, Hsph1, Fbxo7, Pcnt, Pole2, Jakmip3, Nt5c2, Gen1, Tbc1d15, Col1a2, Ncan, Nsg1, Tbl1xr1,
Alas1, Ebp, Zfp414, Atr, Zfp629, Usp15, Rfx6, Rnf152, Lmtk3, Marchf8, Katnal2, Large2, Cacna1d, Synpo2, Bcl2l13, Nup98, Pnpla7, Slc12a4, Heatr5a, Fxr1, Lss, Ahi1, Mob3a, Vwa3b, Klhl17,
Fcgr2b, Hnrnpc, Wdr12, Tm9sf3, St7l, Slc23a2, Kif21b, Apol9a, App, Cachd1, Nnmt, Dync2i1, Tram2, Clec11a, Thnsl2, Nop56, Tcf7l2, Krabd3, Ninl, Wwp1, Klhdc2, Plekha8, Ppie, Psmd2, Psma5,
Ice1, Il1rn, Gclm, Pfkp, Orc6, Echdc2, Shmt1, Znhit3, Macf1, Cog7, Elf2, Ttll12, Ppfia2, Dpp4, Ncoa2, Esr2, Sla2, Kctd18, Parp12, Rfx7, Aftph, Ugdh, Kif27, Ccnt1, Anp32e,
Itgb1, Tmem266, Tbc1d9, Trappc12, Fem1b, Pde6b, Tmem67, Klhl3, Ccdc125, Arhgef1, Vac14, 1110059E24Rik, Bub1b, Cobll1, Tmem114, Npnt, Mob1a, Pop4, Gpatch3, Napsa, Dennd6b, Kctd19, Fech, Lmf2, Ankrd48,
Prex1, Enpp1, Dhtkd1, Rasal1, Sppl2b, Dnmt3l, Mpzl1, Setdb1, Rhpn1, Aurkc, Map4k2, Golph3l, Eeig2, Hadhb, Galnt9, Dse, Syvn1, Sort1, Rergl, Tsr3, Ppm1b, Slc27a2, Cadm4, Klk11, Ciz1,
Csgalnact1, Hmgcl, Ssbp3, Lrp3, Cnot1, B4galnt3, Fbxo3, E4f1, Mis18a, Cep135, Smtn, Ehd2, Uroc1, Adgrg6, Pkd1l1, Tns3, Il16, Nos2, Coq2, Sox13, Ccdc57, Pwwp3a, Obscn, Qrich1, Myo9a,
Mpz, Prxl2a, Slc33a2, Zfp385b, Ero1a, Ranbp3, Cpa1, Slc36a1, Phlpp1, Ermp1, Supt6, Rtf1, Rrp12, Ulk2, Meig1, Dis3l, Ensa, Pikfyve, St6gal1, Pi4k2a, Chl1, Asl, Prss37, Tmem25, Fbxo43,
Aifm3, Taf2, Prkx, Rfxank, Slc34a1, Bcl2l11, Arhgef6, Wbp4, Zfp953, Cd82, Ctnnal1, Ascc3, Hsd17b4, Cmtm4, Usp48, Rab6a, Mettl4, Tarbp1, Becn1, Ggps1, Helb, Ltbp1, Rgs19, Selp, Clec10a,
Naa20, Tnk1, Rab17, Isg20l2, Med25, Zfp709, Cep152, Timd4, Cd74, Pcgf5, Ticam1, Lingo3, Cox4i1, Myof, Tigit, Ddr1, Htt, Fes, Polr3e, Add2, Pum2, Ulk3, Pdzd2, Etnk2, Slc25a46,
Wiz, Map2k7, Rdh13, Ccni, Exo1, Lama2, Rasgrf1, Ghdc, Clgn, Plxnb3, Mapkbp1, Nlrp2, Slc6a12, Loxl3, Prkca, Ric3, Cntn3, Rsph9, Yaf2, Vill, Rhbdd3, Mtx2, Ltbp4, Prkar2a, Mak,
Dgka, Gcc2, Eif5b, Rad23b, Mccc1, Tpte, Axin2, Gal3st3, Ccdc63, Faf1, Fbxo8, Nin, Unc13a, Acsl6, Limk2, Acad9, Rgs14, Atp11b, Bcr, Mlxipl, Zc3hav1l, Stx12, Senp6, Ppip5k2, Dusp26,
Apba2, Flywch2, Galnt17, Esyt2, Gucy1a1, Btnl1, Btf3, Lima1, Extl1, Rfx3, Synrg, Arhgap12, Secisbp2, Snapc4, Cdh4, Ggt1, Fbxl8, Itih5, Map2k1, Bcl2l12, Rb1cc1, Rere, Ubn2, Btbd1, Ywhae,
Flvcr1, Rasgrp4, Tbc1d31, Prim1, Wipf3, Phf2, Arl2bp, Asb1, Lat2, Arhgef10l, Cyb5r1, Top3b, Exosc1, Zfp777, Catspere2, Tln1, Pde4b, Tacc3, Ptk2, Crb2, Itpr2, Satb2, Zfhx4, Rbm39, Ndc80,
Chrd, B4galt5, Tarm1, Ntn4, Faim2, Gmfg, Ptpn13, Copb2, Fbh1, Slc27a4, Enox2, Krt222, Stoml3, Cnbd1, Ythdc1, Zfp473, Bloc1s3, Edil3, Gpx3, Npas2, Hnrnpm, Alg8, Pold1, Zfyve28, Gprc5c,
Tbc1d23, Cfap69, Fbxo28, Lpp, Patl1, Syt11, Tmtc1, Ttll5, Cdc42bpa, Pitpnc1, Scaper, Bach1, Kpna6, Aars1, Pafah1b1, Trmt1, Nebl, 1600014C10Rik, Zfp148, Mctp1, Ifi35, Slc37a3, Hmgn2, Nat10, Ms4a1,
Prelid2, Nos1ap, Hemk1, Cped1, Krt2, Rps8, Sqle, Tmem176b, Csf1, Raph1, Sh3bp2, Axin1, Col2a1, Optn, Slc36a4, Grin3b, Katnip, Megf6, Gramd1c, Sos2, Cops5, Ablim1, Prr5l, Sf1, Ptprb,
Atp2b4, Cyp4x1, Atp9a, Slamf8, Stx7, Stx1b, Ap1m2, Hmgxb3, Irf7, Qpct, Ift46, Usp1, Zc3h13, Rnf10, Cspp1, Cacna2d2, Brd8, Tspan2, Cdhr4, Ablim2, Pak1, Lamc2, Tert, Blm, Fcna,
Metap1d, Galm, Col6a6, Snx19, Pnpla6, B3galnt2, Map2k5, Bdp1, Nr1i3, N4bp1, Hivep3, Dsg2, Mak16, Ttll10, Ehmt2, Wdr82, Galns, Anxa6, Sel1l2, Zfp688, Postn, Ids, Ankrd52, Ganc, Nr1i2,
Fam114a2, Otud7b, Micall1, Padi2, Otulinl, Sh3glb2, Taf13, Dnah10, Mre11a, Enpp2, Dpm2, Cdc14b, Agtpbp1, Slc9a7, Calb1, Tc2n, Hhip, Acsf3, Catsperg1, Zfr2, Slc38a1, Uso1, Ptprn2, Dock10, Scrn2,
Cep70, Gmnn, Mertk, Cfap70, Sparc, Morn2, Rad54l, Dhx16, Rpgrip1, Bod1l, Esm1, Fam222a, Asic5, Sesn2, Fmr1, Trim23, Zfp282, Wars1, Capn5, Snx30, Zfat, Prdx3, Zp3, Dot1l, Selenow,
Arhgap28, Rims3, Tulp2, Myadm, Flna, Csmd3, Fbxo4, Ccnb1, Ift52, Pgap6, Ccnyl1, Helz2, Trib1, Egr3, Rbms3, Hoga1, Brwd3, Colgalt1, Sco1, Nmnat2, Or2l13, Sun1, Dclre1c, Cln3, Csk,
Leng8, Slc4a11, Vsig1, Dctn4, Syt9, Tmem154, Ankrd26, Sh2d2a, Erich6b, Cpsf3, Septin3, Defa21, Phf3, Sycp3, Nxf3, Col18a1, Dhps, Clcn7, Ptpdc1, Srrt, Wdr48, Stk33, Abca5, Eif4b, Phf1,
Cyth2, Ralgapb, Sptbn4, Cx3cr1, Aig1, Pkd1, Ngef, Lrig2, Pik3ip1, Smg5, Mog, Samd4b, Adgrf5, Sparcl1, Fam193b, Ccdc154, Nup155, Brk1, Tent4b, Lrp2, Emilin1, Cacna2d3, Fbxo32, Itgax, Ttbk1,
Nsd2, Caskin1, Ppat, Rnf212, Xkr8, Rbm7, Mgat5, Ocel1, Mbtps2, Runx1, Supt5, Psme4, Rgp1, Prima1, Rps6ka2, Mindy2, Dok5, Rfc2, Slc39a10, Rala, Pank1, Runx3, Lars1, Maco1, Cav3,
Mprip, Lrp12, Nox3, Dusp5, Cul4b, Itpkb, Mpp7, Smad2, Spmip7, Lig3, Mgmt, Nsun2, Aoah, Sh3pxd2b, Gpr142, Itch, Psmc4, Spsb1, Rtkn2, Sppl3, Ccnd3, Nyap1, Chd1, Atp2b1, Zgrf1,
Mib2, Usp39, Snrpa1, Brsk2, Zfp457, Cd164, Svep1, Dnajc24, Ephx2, Zfp827, Rnd1, Cwc27, Nipbl, Rrm2, Mmp11, Snrnp200, Snx25, Tnik, Tmem123, Grid2ip, Rbbp8, Fgfr1, Rbm28, Pex3, Wdhd1,
Ulk1, Hace1, Micall2, Gsk3b, Slc29a4, Sh2d7, Armc8, Nusap1, Rnf39, Trim35, Hip1r, Ncs1, Tex14, Clmn, Tep1, Nova2, Trappc11, Ddost, Srxn1, Wdr54, Zfp322a, Foxr1, Arhgap6, Sfpq, Tbc1d5,
Pex1, Elmo1, Mrc2, Tbata, Rnf150, Med13, Rps3a1, Glb1l2, Lsp1, Zfp397, Lrig1, Morc3, Lrrk1, Npffr1, Zer1, Crocc, Ggnbp2, Slx9, Uggt1, H2-M3, Epb41l3, Tcp11l1, Brwd1, Slc35b4, Fam131c,
Mccc2, Ssr4, Ergic1, Lrrfip1, Tpp1, Gemin5, Aldh1l1, Dido1, Stx2, Usp38, Bmp5, Satb1, Acap3, Zmynd11, Tbk1, Pnck, Zfp862-ps, Ppp1r37, Ica1l, Ccdc152, Exoc6, Tbc1d2b, Thumpd3, Eif3h, Mpp4,
Naglu, Insc, Rpl28, Wnk3, Echdc3, Ankrd27, Vash1, Myo5b, Man1a, Vav3, Cars1, Slc39a5, Laptm4b, Tubgcp2, Birc3, Cdc5l, Ubr2, Rasgef1a, Lemd3, Trub1, Nrap, Arvcf, Mtmr10, Atrx, Rmnd5b,
Mark3, Stx17, Ido1, Msl1, Btbd8, Cdca8, Scn2b, Phactr4, Samtor, Itgb6, Ccdc90b, Ctif, Dclk2, Atp6v0d2, Phf19, Arl8b, Pik3r1, Gpr139, Nolc1, C2cd5, Mrpl20, Lpcat2, Relb, Actr1a, Ehmt1,
Bpifb1, Naprt, Eln, Slc25a43, Klkb1, Nup93, Stag1, Rit2, Efcab11, Fus, Ints14, Cux2, Cd47, Git2, Adcy7, Celsr2, Stc2, Nol9, Crtc2, Slc41a1, Cacna2d1, Kif18b, Atp12a, Adgrg1, Ank3,
Tvp23b, Leng1, Foxp1, Cntrob, Knstrn, Rpl13, Srbd1, Jdp2, Spata6l, Rptor, Ankk1, Chmp6, Csnk1d, Jakmip1, Dip2a, Vav1, Kntc1, Bltp3a, Dao, Spns3, Rmp64, Foxo1, Zmpste24, Zfp263, Mctp2,
Rasa3, Dnajc8, Tkfc, Adss2, Cnot6l, Shoc1, Atxn2l, Ccdc141, Phkb, Cpa4, Lgals3, Gm32687, Th, Hoxa1, Tatdn2, Mettl23, Ptpre, Eva1c, Pknox1, Mob1b, Tubb1, Alg9, Abca2, Mest, Ccdc106,
Morf4l2, Psmd3, Pcdh9, Sdha, Prkar2b, Nr1h2, Spats2l, Nid2, Ptch1, Cul5, Ppp1r3f, Ncoa1, Nsun4, Slc6a7, Ccdc93, Anapc5, Klc3, Mphosph9, Kctd17, Nat8, Abca1, Klk1, F13a1, Med4, Mbd2,
Micu3, Nckap1, Rab6b, Zdhhc18, Lmbrd1, Birc6, Nsd3, Il27ra, Dmxl1, Sirt6, Ralgds, Gramd1b, Taf8, Usp20, Abcc6, Lats1, Colec10, Numb, Smc5, Inpp5k, Cela3a, Sbf2, Septin9, P3h3, Timeless,
Ing1, Gatd3a, Pik3r5, Hps5, Odf2l, Tmem131l, Chd8, Msmo1, Cobl, Tcf3, Ift25, Strap, Wdr35, Fer1l5, Flii, Atp11a, Rgs10, Serp1, Col27a1, Zc3h18, Qtgal, Dnajb9, Alg13, Xist, Bbs5,
Shc3, Kif21a, Myo10, Kifc1, Pisd, Pla2g4f, Retsat, Dync1h1, Togaram2, Pum1, Acat2, Dusp10, Il10ra, Cyp21a1, Sec14l1, Cdk6, Atn1, Myh9, Slc48a1, Dhrs4, Gamt, Sigirr, Cemip2, Notum, Qrich2,
Ntn1, Adcy5, Odad4, 2210408I21Rik, Nipsnap3b, Nr5a2, Pidd1, Has3, Tmem245, Cacna1g, Pkn3, Mbd1, Cbfa2t2, Abce1, Phf12, Dnah2, Zc3h7a, Ccdc78, Pla2g4e, Ubac1, Mtfmt, Bicd2, Slc35g1, Cdk15, Kat2b,
Vps54, Drg1, Erap1, Hmox1, U2af2, Gak, Ctso, Ryr1, Azin1, Tmem222, Jmjd8, Meltf, Lamp1, Ppp1r21, Ptk7, Tmem202, Myo6, Abcc8, Thbs1, Cntrl, Zfp445, Erc1, Nucb1, Map9, Poc1a,
Gstz1, Arrdc3, Pde4d, Dctn1, Mboat2, Sytl5, Eif3f, Tulp1, Wnt9a, Chd6, Gtpbp4, Kcnh2, Zfp37, Banp, Vrk3, Sycp2l, Slc7a6, Pou2f3, Mboat1, Rhbdl1, Keap1, Ubr1, Ciao3, Farsb, Galnt13,
Niban3, Clnk, Tab3, Rnf20, L3mbtl1, Lrp10, Ndst2, Klhl6, Pank4, Slco2b1, E2f1, Creb5, Rnf145, Ankrd2, Chtf18, Fut1, Gpr158, Aff1, Bahcc1, Cilk1, Sec23a, Gbf1, Myo18a, Ppm1f, Taf1b,
Cit, Grm7, Snip1, Arel1, Trpm8, Pwp2, Ikzf5, Abhd12, Myo19, Sirt3, Pnpla3, Aplp1, Rin1, Fgf5, Itpka, Pgbd1, Cog3, Psme3, Kmt2e, Ppp6r3, Igsf8, Dcxr, Atp13a2, Lipn, Nup188,
Ddx46, Syce1l, Ipp, Tpcn2, Tmem134, Prxl2c, Zswim7, Tmem237, Dnah17, Crtam, Gulp1, Casp9, Gmps, Togaram1, Ino80, Olfm1, Srsf4, Prnd, Tonsl, Urod, Gpatch1, Ints4, Depdc7, Htatip2, Ctcf,
Slc6a6, Rin3, Card19, Get3, Crk, Pik3c2g, Fam20a, Abcd3, Dpf3, Dhx8, Adat1, Pabir3, Myo15b, Zcchc17, Pnkp, Ube3b, Mypn, Hbq1b, Firrm, Apaf1, Stk11ip, Rnf214, Fgf18, Il6ra, Rnf44,
Tenm1, Klhdc4, Slc24a2, Samd5, Adam9, Dennd2b, Ttc28, Wwc1, Tbpl1, Aqr, Galnt3, Myom1, Zfp385c, Pld5, Golga3, Lmtk2, Sqor, Cyp27b1, D2hgdh, Anln, Abca9, Atg16l1, Tstd2, Pcyt2, Tmed10,
Sbspon, Evpl, Pdcd4, Atp23, Septin11, Epb41l4b, Nucks1, Ecd, Arhgap9, Igsf5, Eif3d, Vps9d1, Myo1a, Adamtsl1, Cacnb2, Ppp2r3d, Usf2, Phaf1, Cxcl15, Crip2, Trak1, Rasgrp3, B3glct, Gfi1, Atxn2,
Snupn, Ambp, Synm, Txn2, Psd, Scamp3, Gbp2, Kidins220, Rell1, Cnep1r1, Dll1, Glg1, Ctcfl, Kmt5c, Pten, Zfp653, Melk, Csmd1, Smarca4, Slc26a5, Slc37a1, Terb2, Adam17, Plekha5, Pbxip1,
Srpx2, Tctn3, Cfap20dc, Tbx15, Fras1, Sox6, Srek1ip1, Sipa1l1, Ccnf, Yme1l1, Abhd17c, Mga, Nectin4, Psd3, Mrpl28, Emc3, Odf2, Farp2, Csgalnact2, Ednra, Fchsd1, Insr, Hnrnpa2b1, Cmip, Actr8,
Sympk, Rexo1, Smurf2, Npat, Ubtd2, Mknk1, Prim2, Gabpb2, Nhsl3, Golga4, Cacna2d4, Sohlh1, Tle4, Gtf3a, Ginm1, Csf2ra, Zfp706, Cpap, Rabep1, Clec4f, Dhrs2, Gpr108, Nlrp3, Atic, Il6st,
Cdh23, Fxyd5, Supt3, Prkdc, Il13ra1, Pced1a, Ndufa9, Asap3, Ptpru, 4930550C14Rik, Krt83, Mipol1, Ubr5, Scaf11, Hipk1, Ryr3, Itsn2, Flt1, Notch4, H2-Oa, Shprh, Lipf, Mvp, C87436, Med24,
Dlg1, Appl1, Pard6a, Phrf1, Vcam1, Gemin2, Gtpbp10, Rccd1, Rcvrn, Apmap, Calu, Lrrfip2, Fmnl3, Abca12, Mark2, Setx, Pgd, Slc44a2, Ccdc47, Elf4, Tmem208, Ccdc117, Sorbs1, Snrpa, Mocos,
Zfp454, Cpne3, Cmpk2, Vsx1, Pcid2, Cse1l, Casd1, 2700049A03Rik, Marcks, Grep1, Pcm1, Drosha, Slc4a2, Espn, Exosc8, Myo1e, Relch, Arid2, Daglb, Arrb1, Dync2h1, Psat1, Iqcb1, Tdp1, Nfs1,
Rabl2, Nlrp12, Hdac1, Exoc6b, Hoxb9, Napb, Zfp638, Cntn5, Eya3, Zfand4, Igdcc3, Bpi, Pkhd1l1, Ranbp3l, Spns1, Prkce, Mei1, Kcnh1, Sart3, Plxnb2, Cald1, Ints1, Itgam, Bmp1, Brd4,
Hsd17b8, Ccdc13, Pdk2, Uaca, Cfap91, Ptcd3, Wnk1, Atp6v0d1, Pitrm1, Galntl6, Pacrgl, Fcho1, Sorbs2, Ncoa6, Mlxip, Gas2, Ago1, Aass, Qdpr, Pkn1, Sumf2, Ell, Trmt9b, Rps6ka5, Pde2a,
Homer3, Meg3, Bace1, Cdh24, Nop53, Map3k11, Arid5b, Shc1, Impa1, Ptprm, Dazap1, Cbx3, N4bp2l1, Dpp8, Il1r1, Slc4a1ap, Psip1, Rtn4ip1, Afap1, Adprhl1, Arfgef2, Tmem35b, Eri2, Adcy6, Ncbp1,
Rnf40, Nup85, Abca6, Cd69, Rspry1, Fancm, Pabpc4, Sorl1, Zdhhc6, Kctd2, Stoml1, Mtor, Rad21, Rpf2, Mideas, Strn, Psmd6, Syngr4, Mcm10, Ccdc81, Rfwd3, Abhd5, Topbp1, Ero1b, Pex6,
Aplp2, Dlg3, Lrpprc, Pan2, Lasp1, Rilpl1, Atad5, Pias2, Slc16a5, Mrpl48, Epha7, Flnb, Map3k14, BC005624, Aifm2, Treml2, Amhr2, Adap1, Frrs1, Tbcd, Arhgef2, Ntn5, Habp2, Trub2, Tmem87b,
Tmem19, Atg2a, Ccdc73, Fbxo9, 4930579F01Rik, Slc34a2, Wdr86, Capzb, Arhgef40, Ppp2r5c, Afg3l2, Fndc3a, Prkacb, Plcb2, Eif3l, Egfr, Plekha4, Il31ra, Stk32c, Ttc38, Dnajb14, Actb, Spata21, Bpnt1, Myo15a,
2810039B14Rik, Adamts18, Prepl, Anxa4, Zfyve1, Xrcc4, Diaph1, Prdm15, Snrnp40, Asgr2, Ttc7, Spmip3, Cd5, Nars1, Polr3b, Fkbp5, Efr3b, Pcsk6, Ptprf, Mtf2, Zfp558, Zfp687, Myo7b, Gpbp1l1, Eml1,
Entrep2, Rapgef1, Ncald, 4833420G17Rik, Eno1, Mcm6, Sema3d, Usp33, Adam19, Med16, Afap1l2, Strip2, Usp34, Lgals9, Metap2, Hdac5, Rspo4, Stam, Macroh2a2, Tmtc4, Zc3h4, Mtrex, Vps72, Ptprd, Arhgef7,
H2-Eb1, Armh4, Hsd17b7, Clstn2, Sorcs1, Sntb1, Fzd3, Arid3a, Tmem71, Nckipsd, Nodal, Nt5m, Arid1b, Adam32, Arap2, Pms1, Ppp1r16a, Dnaaf9, Rapgef5, Pkp4, Dgkd, Col11a1, Itga9, Csnk1g2, Astn1,
Pax6, Tmx4, Setd4, Slc9a5, Ubqln1, Tmem38b, Muc4, Rbm18, Mcoln2, Trim69, Sdk1, Cbfb, Pah, Cdc73, Ampd2, Smc1b, Hykk, Lhfpl2, Mlec, Hmmr, R3hdm4, Fbxo2, Akna, Zfp324, Gm32168,
Slc35f2, Fyb2, Bmp2, Tango6, Pigg, Jhy, Scn3a, Pcdh15, Ece1, Surf2, Aadat, Ube2v2, Stard3, Zfp106, Ddx27, Rhou, Rps6ka4, Capn6, Mapkapk3, Zc2hc1b, Fcmr, Txndc11, Zfp318, Ralgapa2, Lipc,
Tmem62, Grin2c, Calm3, Slc38a7, Garin1b, Hipk2, Mmab, Esf1, Zfp507, Tecpr1, Ehd1, Stk4, Plppr1, 2900026A02Rik, Vps13d, Cdadc1, Klrg2, Tmprss9, Atp9b, Tsen34, Etl4, Atg13, Nol12, Fip1l1, Gatb,
Hes3, Pls1, Slc49a3, Qsox1, Rft1, Trp63, Ift74, Rigi, Mapk4, Pmepa1, Creb3l1, Ruvbl2, Glyr1, Neu3, Nup107, Mro, Anapc16, Gal3st2, Vps53, Chia1, Tsr1, Usp45, Pld2, Rttn, Kif18a,
Slc9a3, Myorg, Vldlr, Rack1, Slc4a5, Eef1d, Mat2b, Afg1l, Fam169a, Tprkb, Psen2, Cyfip2, Apc2, Eno3, Bmal2, Tmprss6, Foxp4, Gldc, Clstn3, Thsd7a, Disp2, Cdr2l, Wnk2, Idnk, Hacl1,
Lmcd1, Ppp3ca, Stx5a, Ppp1r9a, Tiprl, Tcf4, Dock4, Irak2, Pdcd11, Cntnap4, Rictor, 1700018B08Rik, Sars2, Supv3l1, Ccdc30, Rnf149, Gtf2f1, Ilf2, Ager, Aox1, Med27, Dchs2, Fchsd2, Dip2b, Prom2,
Avl9, Ints10, Fam76b, Tmem201, Palm, Col11a2, Cops8, Pola1, Rpl23a, Mrpl58, Adgra3, Prkaca, Acox1, Epn1, Trip4, Ccdc146, Ect2, Xab2, Mroh5, Slc30a5, Cerk, Klhdc1, Zbtb47, Ppwd1, Cd79b,
Rpusd3, Rhebl1, Rnf170, Iars1, Zfp872, Zmynd15, Ahctf1, Ldb1, Grm8, Stk11, Mapt, Sec63, Naa25, Lgals8, Lactb, Grhl3, Ankrd16, Lamc1, Yeats2, Crym, Kansl1, Pkd1l3, Efhb, Esrp1, Slc6a18,
Uggt2, Tmem191, Erg, Dnah6, Ndufa3, Nsa2, Rnf168, Babam2, Ube2e1, Snx14, Cnih3, Kif5c, Cyba, Gabrg3, Nostrin, Tmc8, Tnc, Tmem255b, Ptpro, Trpc4ap, Ephb4, Clptm1, Ambra1, Tmcc3, Vma12,
Ylpm1, Zyx, Nos1, Pde8b, Apeh, Aimp1, Axdnd1, Dcun1d5, Serpinf1, Slc4a8, G2e3, Fam186b, Wdr97, Acap1, Ptpn3, Ubp1, Cntnap3, Dock1, Kat7, Fbln1, Zzef1, Nvl, Nup210l, Tmem184a, Slc43a1,
Asxl1, Atxn7l3, Asgr1, Aire, Gnal, Arhgap23, Psmd8, Tbl1x, Cd300a, Rsad1, Cpeb4, Ndufs1, Nbas, Ano6, Nfe2l1, Ddit4l, Cfap45, Rnf207, Dtnbp1, Ccdc9b, Asph, Kcnu1, Cdh26, Irx3, Ldha,
Ints3, Rrbp1, Ldhc, Slc12a6, Abcg1, Swt1, Ccno, Smg7, Smarcd2, Mapkap1, Zfpm2, Casp6, Fbxo44, Fhl2, Pml, Klf6, Pias1, Alox8, C1galt1, Def8, Capn7, Hoxa3, Hopx, Id4, H2-DMb1,
Nudt16, Ppp3cb, Spag9, Fancg, Acer2, Pde1c, Sergef, Slc2a13, Wdr33, Dpysl2, Ttll4, Dram2, Pald1, Prpf8, Pimreg, Cep120, Spmip1, Adamts4, Tbc1d14, Kcnma1, Crppa, Epc1, Abcc10, Rad23a, Myh14,
Kdm4c, Tmem120b, Pram1, Rbm33, Rad51, Arhgef11, Ndfip1, Suco, Trim30a, Nme4, Vps35, Parva, Tfb1m, Abhd13, Dhx34, Mri1, Kera, Ctsa, Prmt7, Commd4, Xpo6, Qng1, Kdm5d, Cbl, Nup133,
Irag1, Ggcx, Zc3h14, Rngtt, Nmt1, Eps8l2, Mical3, Spire1, Tasor2, Bltp1, Adck2, Adgrl3, Nr3c2, Gmfb, Lsmem1, Mrpl2, Pappa2, Slc27a1, Kctd20, Gpsm1, Sp4, Zdhhc20, C1ql3, Xylb, Prdx1,
Ctxn2, Il12rb2, H2-Ab1, Mettl2, Nol4l, Sfi1, Ascc2, Sft2d2, Anapc1, Stxbp4, Grik2, Slc10a7, Spef2, Nfib, Abcc12, Catsperd, Rce1, Rbfox2, Rprd1a, Fbxl2, Ccser1, Plcb4, Dnhd1, Sema3b, Safb2,
Slco2a1, Baz2a, Adamts20, Nfat5, Zdhhc21, Heatr1, Prss36, Lamp2, Hs3st6, Sgsh, Fermt1, Trim43b, Pigp, Gstm4, Wnt5b, Abcc5, Heatr3, Galnt7, Frg1, Rcor3, Sap30bp, Cyth4, Osbp, Usp19, Nup153,
Trpv2, Eci1, Trappc13, Ruvbl1, Fam161b, Cux1, Polr2a, Nlrc5, Psmg1, Macrod2, Abcf1, Lrrc47, Prkci, Cpt1c, Ercc8, Bin3, Zfc3h1, Spata22, Itgb8, Vmn2r17, Med7, Pctp, Prkcz, Spen, Dpp3,
Wasf1, Phf20, Ctdspl2, Ppa2, Bend2, Ubald1, Rgsl1, Mul1, Tmem150c, Add3, Amn, Cox10, Cttnbp2, Hprt1, Ldlrap1, Pip5k1c, Rap1gap, Cmya5, Mok, Pigx, Pyroxd1, Nipsnap1, Rhno1, Rragc, Txndc16,
Slc2a10, Dlgap1, Cep295, Zfp276, 2210016L21Rik, Ttyh2, Fyco1, Paox, Ptges2, Ankmy2, Enpp3, Arhgef26, Nmu, Casp12, Pde3a, Dnajc18, Tctn1, Hspa8, Pkd1l2, Rnd3, Pus1, Cd22, Nav3, Dtnb, Mthfsd,
Sema5a, Zscan10, Mink1, Mia3, Nek11, Ppp2r5a, Tro, Lcor, Mcf2l, Zfp729a, Sec23b, Baz2b, Dytn, Lrrc27, Rtca, Cdc45, Drc11, Map4, Lemd2, Ubap2l, Arhgap27, Csf3r, Rab34, Lonp1, Smc2,
Macrod1, Armc6, Lats2, Rsph14, Serpini1, Oaz1, Peli2, Psmf1, Mamdc4, Trip12, Hdac4, Zswim6, Srgap3, Wdr76, Ifrd1, Ralgapa1, Txndc17, Ppp1r13l, Stag2, Rftn2, Fhl3, Fam110b, Odr4, Gramd1a, Spire2,
Golga2, Rer1, Nisch, Adcy1, Fscn3, Zfp110, Naaladl1, Nemp1, Rps2, Ccbe1, Npc1, Tpm4, Mx1, Mapk8ip3, Bbs12, Sun5, Iffo1, Tead1, Lnpk, Taf9b, Cadps, Efcab6, Prps2, Ift43, Abraxas2,
Fbxl18, Masp1, Jrkl, Galnt16, Vps35l, Irag2, Tor2a, Comp, Tcp11l2, Sptb, Adamts14, Arhgef4, Fem1c, Ap2a2, Cask, Lgals1, Dlg4, Rfx5, Trpm2, Iqce, Wdfy2, P2rx4, Tbce, Npr1, Ate1,
Arglu1, Plppr5, Nit2, Mybl1, Exoc2, Taf3, Ptprh, Rabl3, Slc25a18, Bbs7, Cttn, Cdc42bpg, Rnf216, Oxsr1, Muc12, Dlc1, Phlpp2, Klf3, Inf2, Rp2, Cyp2c52-ps, Kcnk5, Traj18, Trip11, Gm11100,
Pard6b, Ccna2, Aldh3a1, Cep78, Fosl1, Pik3r6, Fam168a, Ddx43, Fxn, Tnnt2, Eml4, Zmym4, Edc3, Tmem106b, Tec, Dpy19l2, L3mbtl2, Mtch2, Itih4, Dcaf8, Arhgap45, Alk, Cdc16, Dap3, Rbm20,
Dhx9, Stox1, Ugp2, Zscan29, Tspan14, Cnn2, Hap1, Cd36, Hnmt, Cdk9, Bicra, Bak1, Gatad2a, Cdh17, Heg1, Mtr, Pde5a, Wdr90, P4ha3, Akap13, Shroom1, Nr4a3, Fez2, Tasor, Ttk,
Capn8, Ube3a, Or51ai2, Pafah2, Cnn3, Utp11, Mrtfb, Zkscan6, Phc1, Slc66a1, Tnni1, Thap3, Atrnl1, Fam76a, Phc2, Ctsc, Pcnx3, Lrrc20, Rab11fip1, Cdc42, Ciita, Esr1, Cactin, Tmem106c, Sgf29,
Mfsd1, Ecel1, Ppp1r11, Dnaaf5, Luc7l3, Gtf3c3, Pan3, Parp8, Syne2, Clcn6, Grid2, Phkg2, Lrrc45, Agrp, Nrg1, Gabpa, Gnb5, Max, Shpk, Gmpr, Ehbp1l1, Rbbp6, Plekhg2, Esyt1, Adgrg5,
Defa31, Rap1gds1, Lama3, B4galt6, Tpst1, Ugt3a2, Psen1, Dlg2, Ctdsp2, Plekho2, Mast3, Zfp462, Dll4, Klk12, Vps26c, Fdft1, Adamts17, Chga, Itgb1bp1, Mrs2, Arih2, Traj42, Lrrc58, Ebf3, Sptbn5,
Cdc42bpb, Cnot7, Pappa, Iqcn, Rhot1, Hnrnpdl, Cimip5, Amfr, Zscan12, Larp1, Mgme1, Fkbp11, Ndufs2, Gm9881, Cytip, Picalm, Wdr41, Chfr, Mier2, Vps51, Siglec1, Mgam, Akap3, Sptbn2, Wdr45b,
Zfp28, Pde9a, Chordc1, Lmbrd2, Cpped1, Taok3, Bag3, Tasp1, Smpd4, Rab3il1, Cnn1, Cntnap5a, Zwilch, Tex29, Mcrip1, Catsper2, Eif2ak4, Pcyt1a, Bcam, Kazald1, Rab5c, Cog6, Kcnab3, Oxnad1, Adamts7,
Hsf2, Flt3, Ankar, Med30, Abca7, Carnmt1, Mon2, Crabp2, Dnah1, Cep72, Stk32a, Dmwd, Slc6a13, Igsf21, Hkdc1, Fsip2, Stk38l, Susd4, Mkln1, Mast4, Rnf141, Sorcs2, Krabd5, Grhl1, Wbp1l,
Ank2, Lhpp, Get4, Ddx59, Daam2, Wwp2, Tgfbrap1, Arap3, Tgoln1, Cmpk1, Kdm1a, Kin, Aldh5a1, Noc2l, Stc1, Susd6, Pkn2, Tulp3, Patj, Hormad2, Rgs1, Fam13a, Skor1, Scamp4, Phtf1,
Sin3b, Ap2m1, Ccser2, Yif1a, Phf14, Paip1, Slc43a3, Smap2, Rrp1, Ctsk, Uck1, Unc13d, Cap2, Adgra2, Rgs20, Lurap1l, Fbxl20, Mgst1, Adcy10, Sidt2, Wdr64, Sertad2, Itsn1, Cfap100, Herc2,
Ccdc40, Dennd1c, Grm4, Epb41l4a, Smu1, Utrn, Tnfrsf25, Sfxn1, Fbxl16, Tnnc1, Ankrd39, Smim14, Bok, Nrcam, Lamb3, Hmcn1, Capg, Zbtb40, Herc3, Prkag2, Trim38, Gfra2, Zfyve19, Fam8a1, Saxo6,
Nlrp4c, Krt86, Pard3, Ttc12, Ints12, Cpeb1, Esco2, Hsp90ab1, Rps27, Mrps5, Parvb, Btaf1, Sema4d, Zfhx3, Plxnc1, Neu4, Frs3, Rad17, Zfp692, Tmtc3, Vps8, Ranbp9, Med6, Fbl, Sh3bp1,
Ces2h, Prdm1, Col5a2, Chn2, Mrps2, Col7a1, Mxd3, Cyp51, Jag2, Apc, Cry1, Cip2a, Clec2l, 1700030K09Rik, Midn, Cep104, Dennd2c, Skap2, Oprm1, Lrba, Garin5b, Pla2g12a, Sanbr, Hdhd5, Smyd3,
Plk4, Arpc2, Frmpd2, C9orf72, Dnajb12, Ccdc34, Prdm10, Cyb5r2, Plxdc1, C2cd4b, Chchd3, Zkscan2, Abtb3, Krt1, Arrdc4, Dlg5, Fat4, Lrp4, Gigyf1, Mrap2, Vwa8, Cdk5rap2, Ywhaz, Phb2, Cast,
Nts, Ctsz, Clxn, Hcls1, Mmp15, Zfp512b, Xirp2, Gm6020, Ppp3cc, Faf2, Il3ra, Strbp, Fcrl1, Fads3, Nelfb, Zcchc8, Tnks2, A130010J15Rik, Mmp14, Zup1, Kdm2b, Egfl7, L3mbtl4, Rufy3, Orc4,
4930447C04Rik, Snrnp27, Agbl4, Nlrp6, Acap2, Gpm6a, Alcam, Tenm2, Arhgef39, Anxa7, Vtn, Ttc27, Diaph2, Saal1, Grin3a, Synj1, Trmt11, Fubp3, Il4i1, Nosip, Ep400, Plod2, Incenp, Snx24, Nasp,
Zfp57, Cyb561, Sarm1, Prmt2, Sema6a, Ctr9, Slc8a1, Hrc, Atp2c1, Atm, Prkcg, Col17a1, Slc30a7, Eif4e3, Icam1, Sh3tc1, Smg9, Ano10, Snrnp48, Egfl6, Usp22, Ccndbp1, Atxn10, Rnf128, Hspg2,
Slc22a17, Nup88, Kitl, Arfgap1, Ptprz1, Arid5a, Lsg1, Mpped2, Sclt1, Spta1, Slc6a15, Flacc1, Gas7, Nkiras2, Dusp1, Slc1a2, H6pd, Dnm1l, Chadl, Copz1, Obsl1, Slc23a1, Man1b1, Hdac10, Col5a3,
Clhc1, Trp53i11, Fam149b, Xpo7, Mgrn1, Ska3, Mto1, Arhgef17, Clns1a, Thap2, Bccip, Slc9b1, Abcc4, Ipo11, Capn3, Fxyd1, Samd14, Lrch3, Pgm2l1, Gcn1, Ermn, Eva1a, Mpi, Lipa, Adamts13,
Cic, Fam90a1b, Plekha7, Emid1, Wdr18, Fam171a2, Dgkq, Pde1b, Kdr, Arrb2, Pou6f2, Prdm11, Ddx5, Pex13, Ush2a, Fbxo27, Pclo, Crybg3, Msl2, Phka1, Tet1, Ints9, Gria3, Txnl1, Vat1l,
Coro6, Abcc9, Nudt13, Crnkl1, Chd2, Fanci, Svil, Cenpf, Clasp2, Cherp, Hsp90b1, Crabp1, Tenm3, Prrc1, Nxnl2, Stard3nl, Papln, Gxylt1, Tbc1d17, Atp2c2, Arfgef3, Map7d2, Dpyd, Qsox2, Ift88,
Pcyox1l, Rev1, Spidr, Pex2, Gpnmb, Flnc, Xiap, Cdk8, Elac1, Ccdc200, Yju2, Apbb2, Tapbp, Prmt3, Acsm2, Cul3, Epha6, Mtmr4, Por, Dele1, Rwdd4a, Nckap1l, Arhgap17, Sec24a, Thoc6,
Bax, Yipf6, Hmg20a, Amdhd1, Ltbr

Identifier: DOID:3275
Synonyms: thymomas
Parent terms: is a thymus cancer; is a Complex and Mixed Neoplasms
